AMP biosynthesis via salvage pathway in Parvibaculum sedimenti

Class: Purine metabolism. Proteins placed by automatic annotation (unreviewed entries).

Sub-pathway: AMP from ADP
Step 1 of 1: adenylate kinase (EC 2.7.4.3). Genes: adk (F2P47_09625, A0A6N6VMK4)
  AMP + ATP = 2 ADP [RHEA:12973]

Sub-pathway: AMP from adenine
Step 1 of 1: adenine phosphoribosyltransferase (EC 2.4.2.7). Genes: apt (F2P47_12125, A0A6N6VJJ7)
  AMP + diphosphate = 5-phospho-alpha-D-ribose 1-diphosphate + adenine [RHEA:16609]
